Pathway: Flavone and flavonol biosynthesis - Brassica napus (rape)
KEGG pathway bna00944
Organism: Brassica napus (rape) (Eukaryotes > Plants > Eudicots > Mustard family)
Genes are placed on KEGG's reference pathway by orthology. The organism may not use every step.
Class: Metabolism > Biosynthesis of other secondary metabolites

Reactions
- Apigenin => Luteolin. Apigenin + [Reduced NADPH---hemoprotein reductase] + Oxygen <=> Luteolin + [Oxidized NADPH---hemoprotein reductase] + H2O (R06537, EC 1.14.14.82). Catalysed by flavonoid 3'-monooxygenase: 106419056, 111197716, 125574786.
- Luteolin => Chrysoeriol. S-Adenosyl-L-methionine + Luteolin <=> S-Adenosyl-L-homocysteine + Chrysoeriol (R03587, EC 2.1.1.42). Catalysed by caffeic acid 3-O-methyltransferase / acetylserotonin O-methyltransferase / flavone 3'-O-methyltransferase: 106356003, 106373206, 106374490, 106383910, 106385406, 106392944, 106409594, 106418605, 106432400, 106434499, 106434512, 106437132, 106437143, 106437536, 106444684, 111205367.
- Kaempferol => Quercetin. Kaempferol + [Reduced NADPH---hemoprotein reductase] + Oxygen <=> Quercetin + [Oxidized NADPH---hemoprotein reductase] + H2O (R06538, EC 1.14.14.82). Catalysed by flavonoid 3'-monooxygenase: 106419056, 111197716, 125574786.
- Quercetin => Isoquercitrin. UDP-glucose + Quercetin <=> UDP + Isoquercitrin (R02158, EC 2.4.1.91). Catalysed by flavonol 3-O-glucosyltransferase: 106354432, 106354433.
- Kaempferol => Kaempferol 3-O-glucoside. Kaempferol + UDP-glucose <=> Kaempferol 3-O-glucoside + UDP (R06611, EC 2.4.1.91). Catalysed by flavonol 3-O-glucosyltransferase: 106354432, 106354433.
